Organism: Picea sitchensis. Proteins placed by automatic annotation (unreviewed entries).

Sub-pathway: (S)-dihydroorotate from bicarbonate
Step 2 of 3: aspartate carbamoyltransferase (EC 2.1.3.2). Genes: A9NUW0
  carbamoyl phosphate + L-aspartate = N-carbamoyl-L-aspartate + phosphate + H(+) [RHEA:20013]

Sub-pathway: UMP from orotate
Step 2 of 2: orotidine-5'-phosphate decarboxylase (EC 4.1.1.23); orotate phosphoribosyltransferase (EC 2.4.2.10). Genes: D5A9B8
  orotidine 5'-phosphate + H(+) = UMP + CO2 [RHEA:11596]
  orotidine 5'-phosphate + diphosphate = orotate + 5-phospho-alpha-D-ribose 1-diphosphate [RHEA:10380]

Pathway: UMP biosynthesis via de novo pathway (pyrimidine metabolism) in Picea sitchensis.
